Organism: Azospirillum ramasamyi. Proteins placed by automatic annotation (unreviewed entries).

Member: anhydro-N-acetylmuramic acid kinase (EC 2.7.1.170). Genes: anmK (DM194_09170, A0A2U9S7B7)
  1,6-anhydro-N-acetyl-beta-muramate + ATP + H2O = N-acetyl-D-muramate 6-phosphate + ADP + H(+) [RHEA:24952]

Pathway: peptidoglycan recycling (cell wall biogenesis) in Azospirillum ramasamyi.
